Protein homeostasis > proteolysis > metallopeptidase activities > FtsH endopeptidase activities > FtsH plastidial protease complexes > component FtsH1/2/5/6/8
Solanum lycopersicum, MapMan bin assignment (MapMan store resource 539)

Identifier: 19.4.5.8.2.1
Parent bin: Protein homeostasis > proteolysis > metallopeptidase activities > FtsH endopeptidase activities > FtsH plastidial protease complexes

Genes assigned to this bin (3):
- Solyc07g055320
- LOC100037730 (FtsH-like protein precursor)
- ftsH6 (FtsH protease)
